L-isoleucine biosynthesis in Candidatus Manganitrophus noduliformans

Class: Amino-acid biosynthesis. Proteins placed by automatic annotation (unreviewed entries).

Sub-pathway: 2-oxobutanoate from pyruvate
Step 1 of 3: (R)-citramalate synthase (EC 2.3.3.21). Genes: MNODULE_21635 (A0A7X6DU01)
  pyruvate + acetyl-CoA + H2O = (3R)-citramalate + CoA + H(+) [RHEA:19045]

Sub-pathway: L-isoleucine from 2-oxobutanoate
Step 1 of 4: acetolactate synthase (EC 2.2.1.6). Genes: ilvN (MNODULE_01100, A0A7X6DLD1), ilvB (MNODULE_01105, A0A7X6I9F3)
  2 pyruvate + H(+) = (2S)-2-acetolactate + CO2 [RHEA:25249]
Step 2 of 4: ketol-acid reductoisomerase (NADP(+)) (EC 1.1.1.86); ketol-acid reductoisomerase [NAD(P)(+)] (EC 1.1.1.383). Genes: ilvC (MNODULE_01095, A0A7X6DLM6)
  (2R)-2,3-dihydroxy-3-methylbutanoate + NADP(+) = (2S)-2-acetolactate + NADPH + H(+) [RHEA:22068]
  (2R,3R)-2,3-dihydroxy-3-methylpentanoate + NADP(+) = (S)-2-ethyl-2-hydroxy-3-oxobutanoate + NADPH + H(+) [RHEA:13493]
Step 3 of 4: dihydroxy-acid dehydratase (EC 4.2.1.9). Genes: ilvD (MNODULE_17325, A0A7X6DSD9)
  (2R,3R)-2,3-dihydroxy-3-methylpentanoate = (S)-3-methyl-2-oxopentanoate + H2O [RHEA:27694]
  (2R)-2,3-dihydroxy-3-methylbutanoate = 3-methyl-2-oxobutanoate + H2O [RHEA:24809]
Step 4 of 4: branched-chain-amino-acid transaminase (EC 2.6.1.42). Genes: ilvE (MNODULE_04090, A0A7X6IA27)
  L-valine + 2-oxoglutarate = 3-methyl-2-oxobutanoate + L-glutamate [RHEA:24813]
  L-leucine + 2-oxoglutarate = 4-methyl-2-oxopentanoate + L-glutamate [RHEA:18321]
  L-isoleucine + 2-oxoglutarate = (S)-3-methyl-2-oxopentanoate + L-glutamate [RHEA:24801]
